Gut microbiome atlas model msp_1613: Glycolysis / Gluconeogenesis
Organism: unclassified Selenomonadaceae (metagenomic species pangenome msp_1613)
15 reactions.
The model file names no subsystems; reactions are grouped by the subsystem or pathway that their identifiers have in BiGG, VMH, KEGG or MetaCyc, so a group may be only a fragment of its pathway.

1. pyruvate:thiamin diphosphate acetaldehydetransferase, EC 1.2.4.1, 2.2.1.6, 4.1.1.1
   Pyruvate + TPP + H+ => CO2 + 2-Hydroxyethyl-ThPP  (cytosol)

2. ATP:oxaloacetate carboxy-lyase (transphosphorylating), EC 4.1.1.49
   ATP + Oxaloacetate + H+ => ADP + CO2 + Phosphoenolpyruvate  (cytosol)

3. (S)-Lactate:NAD+ oxidoreductase, EC 1.1.1.27
   NADH + Pyruvate + H+ => NAD + L-Lactate  (cytosol)

4. alpha-D-Glucose 1-phosphate 1,6-phosphomutase, EC 5.4.2.2, 5.4.2.5
   Glucose-1-phosphate <=> D-glucose-6-phosphate  (cytosol)

5. alpha-D-Glucose 6-phosphate ketol-isomerase, EC 5.1.3.15, 5.3.1.9
   D-glucose-6-phosphate <=> beta-D-Glucose 6-phosphate  (cytosol)

6. beta-D-Glucose 6-phosphate ketol-isomerase, EC 5.3.1.9
   beta-D-Glucose 6-phosphate <=> D-fructose-6-phosphate  (cytosol)

7. D-Glyceraldehyde-3-phosphate ketol-isomerase, EC 5.3.1.1
   Glyceraldehyde3-phosphate <=> Glycerone-phosphate  (cytosol)

8. D-Glyceraldehyde-3-phosphate:NAD+ oxidoreductase(phosphorylating), EC 1.2.1.12, 1.2.1.13, 1.2.1.59
   NAD + Phosphate + Glyceraldehyde3-phosphate <=> NADH + 1,3-Bisphospho-D-glycerate  (cytosol)

9. ATP:3-phospho-D-glycerate 1-phosphotransferase, EC 2.7.2.3
   ADP + 1,3-Bisphospho-D-glycerate => ATP + H+ + 3-Phosphoglycerate  (cytosol)

10. 2-Phospho-D-glycerate 2,3-phosphomutase, EC 5.4.2.1, 5.4.2.4
   2-Phospho-D-glycerate <=> 3-Phosphoglycerate  (cytosol)

11. alpha-D-Glucose 1-epimerase, EC 5.1.3.3
   D-Glucose <=> beta-D-Glucose  (cytosol)

12. ATP:D-glucose 6-phosphotransferase, EC 2.7.1.1, 2.7.1.2
   ATP + beta-D-Glucose => ADP + beta-D-Glucose 6-phosphate  (cytosol)

13. Arbutin 6-phosphate glucohydrolase, EC 3.2.1.86
   H2O + Arbutin-6P => Quinol + beta-D-Glucose 6-phosphate  (cytosol)

14. Salicin 6-phosphate glucohydrolase, EC 3.2.1.86
   H2O + Salicin-6P => beta-D-Glucose 6-phosphate + Saligenin  (cytosol)

15. pyruvate:ferredoxin 2-oxidoreductase (CoA-acetylating), EC 1.2.7.1
   CoA + Pyruvate + 2 Oxidizedferredoxin => CO2 + Acetyl-CoA + 2 H+ + 2 Reducedferredoxin  (cytosol)